Disease: developmental and epileptic encephalopathy 41
Species: Mus musculus
Database: Rat Genome Database disease ontology annotations
Description: A developmental and epileptic encephalopathy characterized by onset in the first days or weeks of life of seizures, severely impaired psychomotor development, and brain anomalies including delayed myelination, thin corpus callosum, and cerebral atrophy that has material basis in heterozygous mutation in the SLC1A2 gene on chromosome 11p13.
Identifier: DOID:0080442
Synonyms: DEE41; early infantile epileptic encephalopathy 41; EIEE41; SLC1A2-related condition
Parent terms: is a early infantile epileptic encephalopathy; is a autosomal dominant disease; is a developmental and epileptic encephalopathy
Evidence codes: ISO sequence orthology

Genes annotated directly (1):
- Slc1a2 (solute carrier family 1 (glial high affinity glutamate transporter), member 2): ISO from OMIM; ISO from ClinVar PMID:23107647
